Organism: Mus musculus (translated from human by orthology)
Evidence: text mining, prediction, high-throughput screens or automatic expansion of pathway diagrams; not curated as such by hand

Text-mined or predicted regulation:
- Transcription factors without a cited paper, each regulates transcription of [this gene product]: Cebpa, Ctcf, Egr1, Ets1, Fos, Mitf, Stat1, Tfap2c [PAZAR, DoRothEA confidence D]; E2f4 [ARACNe-GTEx, PAZAR, DoRothEA confidence D]; Hnf4a [HOCOMOCO, JASPAR, PAZAR, DoRothEA confidence C]; Tcf4 [ENCODE-proximal]

Target: Surf4
Identifier: Q64310
Protein name: Surfeit locus protein 4